MapMan bin: Protein homeostasis > ubiquitin-proteasome system > ubiquitin-fold protein conjugation > Cullin-based ubiquitylation complexes > CUL4-DDB1 E3 ubiquitin ligase complexes > substrate adaptor activities > substrate adaptor (ASG2)
Species: Helianthus annuus
Database: MapMan bin assignment (PLAZA 5.0)
Identifier: 19.2.2.8.3.4.3
Parent bin: Protein homeostasis > ubiquitin-proteasome system > ubiquitin-fold protein conjugation > Cullin-based ubiquitylation complexes > CUL4-DDB1 E3 ubiquitin ligase complexes > substrate adaptor activities

Genes assigned to this bin (1):
- HanXRQChr02g0047021
